Pathway: Porphyrin metabolism - Moraxella cuniculi
KEGG pathway mcun00860
Organism: Moraxella cuniculi (Prokaryotes > Bacteria > other Gammaproteobacteria > Moraxella)
Genes are placed on KEGG's reference pathway by orthology. The organism may not use every step.
Class: Metabolism > Metabolism of cofactors and vitamins

Heme biosynthesis, plants and bacteria, glutamate => heme (module M00121, complete in this genome):
Step 1: L-Glutamate => L-Glutamyl-tRNA(Glu). tRNA(Glu) + L-Glutamate + ATP <=> L-Glutamyl-tRNA(Glu) + Diphosphate + AMP (R05578, EC 6.1.1.17). Catalysed by glutamyl-tRNA synthetase: gltX (NCTC10297_00633).
Step 2: L-Glutamyl-tRNA(Glu) => (S)-4-Amino-5-oxopentanoate. L-Glutamyl-tRNA(Glu) + NADPH + H+ <=> (S)-4-Amino-5-oxopentanoate + tRNA(Glu) + NADP+ (R04109, EC 1.2.1.70). Catalysed by glutamyl-tRNA reductase: hemA (NCTC10297_00306).
Step 3: (S)-4-Amino-5-oxopentanoate => 5-Aminolevulinate. 5-Aminolevulinate <=> (S)-4-Amino-5-oxopentanoate (R02272, EC 5.4.3.8). Catalysed by glutamate-1-semialdehyde 2,1-aminomutase: hemL (NCTC10297_00772).
Step 4: 5-Aminolevulinate => Porphobilinogen. 2 5-Aminolevulinate <=> Porphobilinogen + 2 H2O (R00036, EC 4.2.1.24). Catalysed by porphobilinogen synthase: hemB (NCTC10297_02004).
Step 5: Porphobilinogen => Hydroxymethylbilane. 4 Porphobilinogen + H2O <=> Hydroxymethylbilane + 4 Ammonia (R00084, EC 2.5.1.61). Catalysed by hydroxymethylbilane synthase: hemC (NCTC10297_00487).
Step 6: Hydroxymethylbilane => Uroporphyrinogen III. Hydroxymethylbilane <=> Uroporphyrinogen III + H2O (R03165, EC 4.2.1.75). Catalysed by uroporphyrinogen-III synthase: NCTC10297_00486.
Step 7: Uroporphyrinogen III => Coproporphyrinogen III. Uroporphyrinogen III <=> Coproporphyrinogen III + 4 CO2 (R03197, EC 4.1.1.37). Catalysed by uroporphyrinogen decarboxylase: hemE (NCTC10297_01637).
Step 8: Coproporphyrinogen III => Protoporphyrinogen IX. Coproporphyrinogen III + Oxygen <=> Protoporphyrinogen IX + 2 CO2 + 2 H2O (R03220, EC 1.3.3.3). Catalysed by coproporphyrinogen III oxidase: hemF (NCTC10297_00753). Alternatively: Coproporphyrinogen III + 2 S-Adenosyl-L-methionine <=> Protoporphyrinogen IX + 2 CO2 + 2 L-Methionine + 2 5'-Deoxyadenosine (R06895, EC 1.3.98.3). Catalysed by oxygen-independent coproporphyrinogen III oxidase: hemN_2 (NCTC10297_00199).
Step 9: Protoporphyrinogen IX => Protoporphyrin. Protoporphyrinogen IX + 3 Acceptor <=> Protoporphyrin + 3 Reduced acceptor (R12605, EC 1.3.99.-). Catalysed by protoporphyrinogen IX oxidase: NCTC10297_00929.
Step 10: Protoporphyrin => Heme. Protoporphyrin + Fe2+ <=> Heme + 2 H+ (R00310, EC 4.98.1.1). Catalysed by protoporphyrin/coproporphyrin ferrochelatase: hemH (NCTC10297_00017).

Siroheme biosynthesis, glutamyl-tRNA => siroheme (module M00846, complete in this genome):
Step 1: L-Glutamyl-tRNA(Glu) => (S)-4-Amino-5-oxopentanoate. Reaction R04109 (hemA), as in step 2 of module M00121.
Step 2: (S)-4-Amino-5-oxopentanoate => 5-Aminolevulinate. Reaction R02272 (hemL), as in step 3 of module M00121.
Step 3: 5-Aminolevulinate => Porphobilinogen. Reaction R00036 (hemB), as in step 4 of module M00121.
Step 4: Porphobilinogen => Hydroxymethylbilane. Reaction R00084 (hemC), as in step 5 of module M00121.
Step 5: Hydroxymethylbilane => Uroporphyrinogen III. Reaction R03165 (NCTC10297_00486), as in step 6 of module M00121.
Step 6: Uroporphyrinogen III => Precorrin 2. 2 S-Adenosyl-L-methionine + Uroporphyrinogen III <=> 2 S-Adenosyl-L-homocysteine + Precorrin 2 (R03194, EC 2.1.1.107). Catalysed by uroporphyrin-III C-methyltransferase / precorrin-2 dehydrogenase / sirohydrochlorin ferrochelatase: cysG (NCTC10297_01190).
Step 7: Precorrin 2 => Sirohydrochlorin. Precorrin 2 + NAD+ <=> Sirohydrochlorin + NADH + H+ (R03947, EC 1.3.1.76). Catalysed by uroporphyrin-III C-methyltransferase / precorrin-2 dehydrogenase / sirohydrochlorin ferrochelatase: cysG.
Step 8: Sirohydrochlorin => Siroheme. Siroheme + 2 H+ <=> Fe2+ + Sirohydrochlorin (R02864, EC 4.99.1.4). Catalysed by uroporphyrin-III C-methyltransferase / precorrin-2 dehydrogenase / sirohydrochlorin ferrochelatase: cysG.

Further reactions:
- Cob(II)yrinate a,c diamide => Adenosyl cobyrinate a,c diamide. 2 ATP + 2 Cob(II)yrinate a,c diamide + [Reduced NADPH---hemoprotein reductase] <=> 2 Triphosphate + 2 Adenosyl cobyrinate a,c diamide + [Oxidized NADPH---hemoprotein reductase] (R12184, EC 2.5.1.17). Catalysed by cob(I)alamin adenosyltransferase: yvqK (NCTC10297_00403).
- Coproporphyrin III => Fe-coproporphyrin III. Fe-coproporphyrin III + 2 H+ <=> Coproporphyrin III + Fe2+ (R11329, EC 4.99.1.9). Catalysed by protoporphyrin/coproporphyrin ferrochelatase: hemH.
- Cob(I)yrinate a,c diamide => Adenosyl cobyrinate a,c diamide. Cob(I)yrinate a,c diamide + ATP <=> Adenosyl cobyrinate a,c diamide + Triphosphate (R05220, EC 2.5.1.17). Catalysed by cob(I)alamin adenosyltransferase: yvqK.
- Uroporphyrinogen I => Coproporphyrinogen I. Uroporphyrinogen I <=> Coproporphyrinogen I + 4 CO2 (R04972, EC 4.1.1.37). Catalysed by uroporphyrinogen decarboxylase: hemE.
- Fe2+ => Fe3+. Oxygen + 4 Fe2+ + 4 H+ <=> 4 Fe3+ + 2 H2O (R00078, EC 1.16.3.1). Catalysed by bacterioferritin: bfr_1 (NCTC10297_01532), bfr_2 (NCTC10297_01533).
- Heme => Biliverdin-IX-delta + Fe2+. Heme + 3 Reduced acceptor + 3 Oxygen <=> Biliverdin-IX-delta + CO + Fe2+ + 3 Acceptor + 3 H2O (R11816, EC 1.14.99.58). Catalysed by heme oxygenase (biliverdin-IX-beta and delta-forming): NCTC10297_01679.
- Heme => Biliverdin-IX-beta + Fe2+. Heme + 3 Reduced acceptor + 3 Oxygen <=> Biliverdin-IX-beta + CO + Fe2+ + 3 Acceptor + 3 H2O (R11817, EC 1.14.99.58). Catalysed by heme oxygenase (biliverdin-IX-beta and delta-forming): NCTC10297_01679.
- Cob(I)alamin => Cobamide coenzyme. ATP + Cob(I)alamin <=> Triphosphate + Cobamide coenzyme (R01492, EC 2.5.1.17). Catalysed by cob(I)alamin adenosyltransferase: yvqK.
- Cobinamide => Adenosyl cobinamide. ATP + Cobinamide <=> Triphosphate + Adenosyl cobinamide (R07268, EC 2.5.1.17). Catalysed by cob(I)alamin adenosyltransferase: yvqK.

Modules complete in this genome:
- Heme biosynthesis, plants and bacteria, glutamate => heme (M00121)
- Siroheme biosynthesis, glutamyl-tRNA => siroheme (M00846)
